Isopentenyl diphosphate biosynthesis via DXP pathway in Thermostaphylospora chromogena

Class: Isoprenoid biosynthesis. Proteins placed by automatic annotation (unreviewed entries).

Sub-pathway: isopentenyl diphosphate from 1-deoxy-D-xylulose 5-phosphate
Step 1 of 6: 1-deoxy-D-xylulose-5-phosphate reductoisomerase (EC 1.1.1.267). Genes: dxr (SAMN04489764_2939, A0A1H1FE26)
  2-C-methyl-D-erythritol 4-phosphate + NADP(+) = 1-deoxy-D-xylulose 5-phosphate + NADPH + H(+) [RHEA:13717]
Step 2 of 6: 2-C-methyl-D-erythritol 4-phosphate cytidylyltransferase (EC 2.7.7.60). Genes: ispD (SAMN04489764_2482, A0A1H1EIB3)
  2-C-methyl-D-erythritol 4-phosphate + CTP + H(+) = 4-CDP-2-C-methyl-D-erythritol + diphosphate [RHEA:13429]
Step 3 of 6: 4-(cytidine 5'-diphospho)-2-C-methyl-D-erythritol kinase (EC 2.7.1.148). Genes: ispE (SAMN04489764_0890, A0A1H1BD69)
  4-CDP-2-C-methyl-D-erythritol + ATP = 4-CDP-2-C-methyl-D-erythritol 2-phosphate + ADP + H(+) [RHEA:18437]
Step 4 of 6: 2-C-methyl-D-erythritol 2,4-cyclodiphosphate synthase (EC 4.6.1.12). Genes: ispF (SAMN04489764_2226, A0A1H1DYA1)
  4-CDP-2-C-methyl-D-erythritol 2-phosphate = 2-C-methyl-D-erythritol 2,4-cyclic diphosphate + CMP [RHEA:23864]
Step 5 of 6: (E)-4-hydroxy-3-methylbut-2-enyl-diphosphate synthase (flavodoxin) (EC 1.17.7.3). Genes: ispG (SAMN04489764_2940, A0A1H1FE44)
  (2E)-4-hydroxy-3-methylbut-2-enyl diphosphate + oxidized [flavodoxin] + H2O + 2 H(+) = 2-C-methyl-D-erythritol 2,4-cyclic diphosphate + reduced [flavodoxin] [RHEA:43604]
Step 6 of 6: 4-hydroxy-3-methylbut-2-enyl diphosphate reductase (EC 1.17.7.4). Genes: ispH (SAMN04489764_0784, A0A1H1B3M0)
  isopentenyl diphosphate + 2 oxidized [2Fe-2S]-[ferredoxin] + H2O = (2E)-4-hydroxy-3-methylbut-2-enyl diphosphate + 2 reduced [2Fe-2S]-[ferredoxin] + 2 H(+) [RHEA:24488]
  dimethylallyl diphosphate + 2 oxidized [2Fe-2S]-[ferredoxin] + H2O = (2E)-4-hydroxy-3-methylbut-2-enyl diphosphate + 2 reduced [2Fe-2S]-[ferredoxin] + 2 H(+) [RHEA:24825]
